Clusters of the STRING functional association network
Organism: Clostridium ljungdahlii DSM 13528

Mixed, incl. Mur-like, catalytic domain superfamily, and Peptidase S51: cphB, cphA, ADK13701.1, ADK13702.1, dacA2, ADK15725.1
Mixed, incl. Regulation of cell cycle, and Actin: ADK13787.1, ADK13788.1, ADK13789.1, ADK13790.1, ADK13791.1, mreB, mreC, ADK13794.1, ADK13795.1, minC, minD, minE
Mixed, incl. Actin, and Inosine triphosphate pyrophosphatase-like: ADK13790.1, ADK13791.1, mreB, mreC, ADK13794.1, ADK13795.1
Mixed, incl. Protein of unknown function DUF881, and S4 RNA-binding domain: ADK14130.1, ADK14131.1, ADK14132.1, ADK14133.1, sepF, ADK14135.1, ADK14136.1, ADK14137.1, lspA, ADK14140.1
Mixed, incl. Alanine racemase, N-terminal, and Nucleotide-binding alpha-beta plait domain superfamily: ADK14133.1, sepF, ADK14135.1, ADK14136.1, ADK14137.1
Mixed, incl. Peptidase S26, and Fibronectin type III: ADK13679.1, ADK13680.1, ADK13683.1, pbp, ADK14362.1, ADK14377.1
Mixed, incl. NlpC/P60 family, and LysM domain: ADK13240.1, ADK13383.1, acpS, nnrD, ADK13387.1, ADK13388.1, ftsE, ADK13392.1, ADK13393.1, ADK13394.1, ADK13548.1, ADK13756.1, ADK14745.1, ADK15378.1, ADK16404.1, coaE, ADK16407.1, ADK16494.1, ADK16495.1
Mixed, incl. NlpC/P60 family, and PDZ domain: ADK13240.1, ADK13387.1, ADK13388.1, ftsE, ADK13392.1, ADK13393.1, ADK13394.1, ADK13756.1, ADK14745.1, ADK15378.1
NlpC/P60 family, and LysM domain: ADK13240.1, ftsE, ADK13392.1, ADK13756.1, ADK14745.1
Mixed, incl. dephospho-CoA kinase activity, and Hydroxyethylthiazole kinase family: ADK13383.1, acpS, nnrD, ADK16404.1, coaE, ADK16407.1
Mostly uncharacterized, incl. Poly A polymerase head domain, and LexA-binding, inner membrane-associated putative hydrolase: ADK13242.1, ADK13400.1, ADK13403.1, ADK13404.1, whiA, ADK14844.1, ADK15968.1, ADK16396.1, ADK16397.1, ADK16601.1, engB
Mixed, incl. Cof family, and DNA polymerase alpha chain like domain: ADK13403.1, ADK13404.1, whiA, ADK14844.1, ADK16396.1, ADK16397.1
Ribosome: rpmE, ADK13851.1, rpsT, rpsU, efp, rpmB, rpsP, rpsB, rpsO, ADK15522.1, rspA, rplT, rpmI, infC2, tig, rpsI, rplM, rplQ, rpsD, rpsK, rpsM, rpmJ, infA, rplO, rpmD, rpsE, rplR, rplF, rpsH, rpsN, rplE, rplX, rplN, rpsQ, rpmC, rplP, rpsC, rplV, rpsS, rplB, rplW, rplD, rplC, rpsJ, tuf1, fusA, rpsG, rpsL, rplL, rplJ, rplA, rplK, nusG, rpmG, tuf2, rplI, rpsR, rpsF, rpmH
Mixed, incl. Poly A polymerase head domain, and LexA-binding, inner membrane-associated putative hydrolase: ADK13242.1, ADK13400.1, ADK15968.1, ADK16601.1, engB
Mixed, incl. Peptidoglycan biosynthesis, and Polyprenyl synthetase: uppP-2, ADK14179.1, nusB, xseA, xseB, fps, ADK14185.1, argR, recN, ADK14191.1, xerD, cca, scpA, scpB, smc, uppS1, ADK14646.1, uppP, ADK14660.1, ADK15228.1, ADK15229.1, ADK16271.1, uppS2, ADK17055.1
Mixed, incl. DNA catabolic process, and Chromosome partition: nusB, xseA, xseB, ADK14185.1, argR, recN, xerD, cca, scpA, scpB, smc
Mixed, incl. DNA catabolic process, and NusB family: nusB, xseA, xseB, ADK14185.1, argR, recN
Chromosome partition, and Poly A polymerase head domain: xerD, cca, scpA, scpB, smc
Ribosome: rpmE, rpsT, rpsU, efp, rpmB, rpsP, rpsB, rpsO, rplT, rpmI, infC2, rpsI, rplM, rplQ, rpsD, rpsK, rpsM, rpmJ, infA, rplO, rpmD, rpsE, rplR, rplF, rpsH, rpsN, rplE, rplX, rplN, rpsQ, rpmC, rplP, rpsC, rplV, rpsS, rplB, rplW, rplD, rplC, rpsJ, tuf1, fusA, rpsG, rpsL, rplL, rplJ, rplA, rplK, nusG, rpmG, rplI, rpsR, rpsF, rpmH
Acid phosphatase homologues, and Undecaprenyl-diphosphatase UppP: uppP-2, ADK14646.1, uppP, ADK14660.1, ADK16271.1
Ribosome: efp, rpsP, rpsB, rpsO, rplT, rpmI, infC2, rpsI, rplM, rplQ, rpsD, rpsK, rpsM, rpmJ, infA, rplO, rpmD, rpsE, rplR, rplF, rpsH, rpsN, rplE, rplX, rplN, rpsQ, rpmC, rplP, rpsC, rplV, rpsS, rplB, rplW, rplD, rplC, rpsJ, tuf1, fusA, rpsG, rpsL, rplL, rplJ, rplA, rplK, nusG, rplI, rpsR, rpsF
Nucleoside monophosphate metabolic process, and Permease family: tmk, upp, ADK13323.1, ADK13368.1, carA1, carB1, ADK13754.1, ADK13916.1, purE, purC, purF, purM, purN, purH, purD, ADK14067.1, dut, ADK14141.1, pyrR, glyA, purL, purB, xpt, ADK14577.1, ADK14593.1, punA, cmk, ADK15281.1, ADK15416.1, ADK15443.1, ADK15453.1, ADK15454.1, carB2, carA2, add, apt, ADK16437.1, surE, pyrE, pyrD, pyrK, pyrF, pyrI, pyrB, guaA, guaB, pyrC, adk, purA
Ribonucleoside monophosphate metabolic process, and Xanthine/uracil permease: upp, ADK13368.1, carA1, carB1, purE, purC, purF, purM, purN, purH, purD, ADK14067.1, ADK14141.1, pyrR, glyA, purL, purB, xpt, ADK14593.1, punA, ADK15281.1, ADK15416.1, ADK15443.1, carB2, carA2, add, apt, ADK16437.1, surE, pyrE, pyrD, pyrK, pyrF, pyrI, pyrB, guaA, guaB, pyrC, adk, purA
Purine nucleoside monophosphate biosynthetic process, and Cyanoamino acid metabolism: upp, ADK13368.1, purE, purC, purF, purM, purN, purH, purD, glyA, purL, purB, xpt, punA, ADK15281.1, add, apt, ADK16437.1, surE, guaA, guaB, adk, purA
Purine biosynthesis: purE, purC, purF, purM, purN, purH, purD, glyA, purL, purB, ADK15281.1, purA
Purine biosynthesis: purE, purF, purM, purD, purL
Ribosome: efp, rpsP, rpsB, rpsO, rpsI, rplM, rplQ, rpsD, rpsK, rpsM, rpmJ, infA, rplO, rpmD, rpsE, rplR, rplF, rpsH, rpsN, rplE, rplX, rplN, rpsQ, rpmC, rplP, rpsC, rplV, rpsS, rplB, rplW, rplD, rplC, rpsJ, tuf1, fusA, rpsG, rpsL, rplJ, rplA, rplK, rplI, rpsR, rpsF
Nucleotide salvage, and GMP biosynthesis: upp, ADK13368.1, xpt, punA, add, apt, ADK16437.1, surE, guaA, guaB, adk
GMP biosynthesis, and Purine salvage: xpt, ADK16437.1, surE, guaA, guaB
Ribosome: rpsP, rpsB, rpsO, rpsI, rplM, rplQ, rpsD, rpsK, rpsM, infA, rplO, rpmD, rpsE, rplR, rplF, rpsH, rpsN, rplE, rplX, rplN, rpsQ, rpmC, rplP, rpsC, rplV, rpsS, rplB, rplW, rplD, rplC, rpsJ, rpsG, rpsL, rplJ, rplA, rplK, rpsF
De novo UMP biosynthetic process, and Xanthine/uracil permease: carA1, carB1, ADK14067.1, ADK14141.1, pyrR, ADK14593.1, ADK15416.1, ADK15443.1, carB2, carA2, pyrE, pyrD, pyrK, pyrF, pyrI, pyrB, pyrC
Pyrimidine biosynthesis: carA1, carB1, ADK14593.1, carB2, carA2, pyrE, pyrD, pyrK, pyrF, pyrI, pyrB, pyrC
Pyrimidine biosynthesis: carA1, carB1, ADK14593.1, carB2, carA2, pyrB, pyrC
Small ribosomal subunit, and rRNA-binding: rpsP, rpsB, rpsO, rpsD, rpsK, rpsM, rpsE, rpsN, rpsQ, rpsC, rpsS, rplD, rpsJ, rpsG, rpsL, rpsF
Small ribosomal subunit, and rRNA-binding: rpsO, rpsD, rpsM, rpsE, rpsN, rpsQ, rpsC, rpsS, rplD
Deoxyribonucleotide biosynthetic process, and AAA domain: tmk, ADK13323.1, ADK13754.1, dut, cmk
Alanine, aspartate and glutamate metabolism, and Glutathione metabolism: gdh, aspA1, ADK13628.1, gltB, gltD, asn, ggt, ADK15110.1, ADK15111.1, ADK15112.1, ADK15113.1, ADK15114.1, aspC2, ADK15199.1, hutG, ADK15477.1, ADK15503.1, asnB, ADK15992.1, ADK16373.1, ADK16628.1, ADK16750.1, glnA, aspA2
Alanine, aspartate and glutamate metabolism, and Glutathione metabolism: gdh, gltB, gltD, ggt, ADK15110.1, ADK15111.1, ADK15112.1, ADK15113.1, ADK15114.1, aspC2, ADK15199.1, ADK15477.1, ADK16628.1, ADK16750.1, glnA
Glutamate biosynthetic process, and Alanine, aspartate and glutamate metabolism: gdh, gltB, gltD, ggt, aspC2, ADK15199.1, ADK15477.1, ADK16628.1, ADK16750.1, glnA
Glutamate biosynthetic process, and Omega peptidase activity: gdh, gltB, gltD, ggt, glnA
